DNA damage response > homologous recombination repair (HR) > Smc5-Smc6 complex > NSE2-SMC5-SMC6 subcomplex > SUMO-ligase component HYP2/NSE2
Lupinus albus, MapMan bin assignment (PLAZA 5.0)

Identifier: 14.3.6.1.3
Parent bin: DNA damage response > homologous recombination repair (HR) > Smc5-Smc6 complex > NSE2-SMC5-SMC6 subcomplex

Genes assigned to this bin (1):
- Lalb_Chr25g0286221
